One subsystem of EMBL GEMs Moraxella atlantae NBRC 14588, a genome-scale metabolic model of Moraxella atlantae NBRC 14588: 12 reactions and 8 genes.
The model file names no subsystems; reactions are grouped by the subsystem or pathway that their identifiers have in BiGG, VMH, KEGG or MetaCyc, so a group may be only a fragment of its pathway.

- Glycolaldehyde + H2O + NAD+ → Glycolate + 2 H+ + NADH in the cytosol. Glycolaldehyde dehydrogenase (EC 1.2.1.21), no gene assigned.
- ATP + 2 Amino 4 hydroxy 6 hydroxymethyl 7 8 dihydropteridine → AMP + H+ + 2 Amino 4 hydroxy 6 hydroxymethyl 7 8 dihydropteridine diphosphate in the cytosol. 2-amino-4-hydroxy-6-hydroxymethyldihydropteridine diphosphokinase, encoded by WP_067058789.1.
- 4-Aminobenzoate + 2 Amino 4 hydroxy 6 hydroxymethyl 7 8 dihydropteridine diphosphate → Dihydropteroate + Diphosphate in the cytosol. Dihydropteroate synthase (EC 2.5.1.15), encoded by WP_067057139.1.
- 5,10-Methylenetetrahydrofolate + NADP+ ⇌ 5,10-Methenyltetrahydrofolate + NADPH in the cytosol. Methylenetetrahydrofolate dehydrogenase (NADP) (EC 1.5.1.5), encoded by WP_067057926.1.
- H2O + 5,10-Methenyltetrahydrofolate ⇌ 10-Formyltetrahydrofolate + H+ in the cytosol. Methenyltetrahydrofolate cyclohydrolase (EC 3.5.4.9), encoded by WP_067057926.1.
- 10-Formyltetrahydrofolate + H2O → Formate + H+ + 5,6,7,8-Tetrahydrofolate in the cytosol. Formyltetrahydrofolate deformylase (EC 3.5.1.10), encoded by WP_079352015.1.
- ATP + Formate + 5,6,7,8-Tetrahydrofolate → 10-Formyltetrahydrofolate + ADP + Phosphate in the cytosol. Formate-tetrahydrofolate ligase (EC 6.3.4.3), no gene assigned.
- H2O + 5,10-Methenyltetrahydrofolate → 5-Formyltetrahydrofolate + H+ in the cytosol. Tetrahydrofolate aminomethyltransferase (EC 2.1.2.10), encoded by WP_067057239.1.
- 5-Formyltetrahydrofolate + H+ → H2O + 5,10-Methenyltetrahydrofolate in the cytosol. Aminomethyltransferase (EC 2.1.2.10), encoded by WP_079352190.1.
- 2 H+ + 5,10-Methylenetetrahydrofolate + NADPH → 5-Methyltetrahydrofolate + NADP+ in the cytosol. 5 10 methylenetetrahydrofolatereductase  NADPH (EC 1.5.1.20), encoded by WP_067054628.1.
- 7,8-Dihydrofolate + NADP+ ⇌ NADPH + Folate in the cytosol. Dihydrofolate reductase, encoded by WP_067058027.1.
- NADPH + Folate → 7,8-Dihydrofolate + NADP+ in the cytosol. Folate reductase (EC 1.5.1.3), encoded by WP_067058027.1.

Genes: WP_067058027.1, WP_067057139.1, WP_079352190.1, WP_079352015.1, WP_067058789.1, WP_067057926.1, WP_067054628.1, WP_067057239.1

Subsystem: Folate Metabolism